# Cytoskeleton organisation > microtubular network > microtubule Tubulin heterodimer formation > Augmin gamma-Tubulin Ring Complex recruiting complex > accessory component EDE1

Organism: Solanum lycopersicum
Source: MapMan bin assignment (PLAZA 5.0)

Genes assigned to this bin (1):
- LOC101250937 (protein ENDOSPERM DEFECTIVE 1-like)

Identifier: 20.1.2.2.9
Parent bin: Cytoskeleton organisation > microtubular network > microtubule Tubulin heterodimer formation > Augmin gamma-Tubulin Ring Complex recruiting complex
